Organism: Rahnella aceris Y9602, genome GCF_000187705.1 (Gammaproteobacteria); 1 of 12 orthologous groups of one pathway present.

- TadD, Flp/Tad pilus assembly pilotin TadD, contains TPR repeats (COG5010): RAHAQ_RS00610 (WP_013573473.1, 180 aa), RAHAQ_RS10725 (WP_013575466.1, 1096 aa)
Not found in this genome: CpaA (COG4960), CpaB (COG3745), CpaC (COG4964), CpaE (COG4963), CpaF (COG4962), Flp (COG3847), RcpB (COG6008), TadB (COG4965), TadC (COG2064), TadE (COG4961), TadF (COG6007)

Pathway or system: Flp/Tad pili.
